Alanine/aspartate and asparagine metabolism in Aspergillus oryzae
Subsystem of Aory_draft (panAsp-GEM), a genome-scale metabolic model of Aspergillus oryzae. It holds 40 reactions and 27 genes.

1. Aspartate transaminase, EC 2.6.1.1
   L-glutamate + oxaloacetate <-> 2-oxoglutarate + L-aspartate  (mitochondrion)
   Genes: AO090026000563

2. Aspartate transaminase, EC 2.6.1.1
   L-glutamate + oxaloacetate <-> 2-oxoglutarate + L-aspartate  (mitochondrion)
   Genes: AO090102000032

3. Aspartate transaminase, EC 2.6.1.1
   L-glutamate + oxaloacetate <-> 2-oxoglutarate + L-aspartate  (mitochondrion)
   Genes: AO090038000442

4. Alanine aminotransferase, EC 2.6.1.2
   L-glutamate + pyruvate <-> 2-oxoglutarate + L-alanine  (mitochondrion)
   Genes: AO090020000314

5. Aspartyl-tRNA synthetase, EC 6.1.1.12
   L-aspartate + ATP + transfer RNA -> AMP + L-aspartyl-tRNA(Asp) + diphosphate  (mitochondrion)
   Genes: AO090005000883

6. Cysteine desulfurase, EC 2.8.1.7
   L-cysteine + cysteine-[enzyme] -> L-alanine + S-sulfanylcysteine-[enzyme]  (mitochondrion)
   Genes: AO090023000726

7. D-aspartate oxidase, EC 1.4.3.1
   D-aspartate + H2O + oxygen -> hydrogen peroxide + NH3 + oxaloacetate  (cytosol)
   Genes: AO090120000052

8. Aspartate transaminase, EC 2.6.1.1
   L-glutamate + oxaloacetate <-> 2-oxoglutarate + L-aspartate  (cytosol)
   Genes: AO090038000442

9. Aspartate transaminase, EC 2.6.1.1
   L-glutamate + oxaloacetate <-> 2-oxoglutarate + L-aspartate  (cytosol)
   Genes: AO090102000557

10. Aspartate transaminase, EC 2.6.1.1
   L-glutamate + oxaloacetate <-> 2-oxoglutarate + L-aspartate  (cytosol)
   Genes: AO090011000955

11. Alanine aminotransferase, EC 2.6.1.2
   L-glutamate + pyruvate <-> 2-oxoglutarate + L-alanine  (cytosol)
   Genes: AO090020000314

12. Alanyl-tRNA synthetase, EC 6.1.1.7
   L-alanine + ATP + transfer RNA -> AMP + L-alanyl-tRNA(Ala) + diphosphate  (cytosol)
   Genes: AO090005000090

13. Alanine racemase, EC 5.1.1.1
   D-alanine <-> L-alanine  (cytosol)
   Genes: AO090009000314

14. Asparagine synthase (glutamine-hydrolysing), EC 6.3.5.4
   L-aspartate + ATP + L-glutamine -> AMP + L-asparagine + L-glutamate + diphosphate  (cytosol)
   Genes: AO090011000308

15. Asparaginase, EC 3.5.1.1
   L-asparagine -> L-aspartate + NH3  (cytosol)
   Genes: AO090120000180

16. Asparagine synthase (glutamine-hydrolysing), EC 6.3.5.4
   L-aspartate + ATP + L-glutamine -> AMP + L-asparagine + L-glutamate + diphosphate  (cytosol)
   Genes: AO090026000321

17. Asparaginase, EC 3.5.1.1
   L-asparagine -> L-aspartate + NH3  (cytosol)
   Genes: AO090026000842

18. Asparagine synthase (glutamine-hydrolysing), EC 6.3.5.4
   L-aspartate + ATP + L-glutamine -> AMP + L-asparagine + L-glutamate + diphosphate  (cytosol)
   Genes: AO090010000103

19. Asparaginyl-tRNA synthetase, EC 6.1.1.22
   L-asparagine + ATP + transfer RNA -> AMP + L-asparaginyl-tRNA(Asn) + diphosphate  (cytosol)
   Genes: AO090020000042

20. Asparagine synthetase, EC 6.3.1.1
   L-aspartate + ATP + NH3 -> AMP + L-asparagine + diphosphate  (cytosol)
   Genes: AO090012000733

21. Aspartokinase, EC 2.7.2.4
   L-aspartate + ATP -> ADP + 4-phospho-L-aspartate  (cytosol)
   Genes: AO090023000529

22. Aspartate-semialdehyde dehydrogenase, EC 1.2.1.11
   4-phospho-L-aspartate + NADPH -> L-aspartate 4-semialdehyde + phosphate + NADP(+)  (cytosol)
   Genes: AO090120000091

23. L-amino-acid oxidase, EC 1.4.3.2
   L-aspartate + H2O + oxygen -> hydrogen peroxide + NH3 + oxaloacetate  (cytosol)
   Genes: AO090011000370

24. L-amino-acid oxidase, EC 1.4.3.2
   L-aspartate + H2O + oxygen -> hydrogen peroxide + NH3 + oxaloacetate  (cytosol)
   Genes: AO090026000517

25. Aspartyl-tRNA synthetase, EC 6.1.1.12
   L-aspartate + ATP + transfer RNA -> AMP + L-aspartyl-tRNA(Asp) + diphosphate  (cytosol)
   Genes: AO090005000883

26. Aspartyl-tRNA synthetase, EC 6.1.1.12
   L-aspartate + ATP + transfer RNA -> AMP + L-aspartyl-tRNA(Asp) + diphosphate  (cytosol)
   Genes: AO090020000444

27. Aspartyl-tRNA synthetase, EC 6.1.1.12
   L-aspartate + ATP + transfer RNA -> AMP + L-aspartyl-tRNA(Asp) + diphosphate  (cytosol)
   Genes: AO090011000456

28. Carnitine O-acyltransferase, EC 2.3.1.7
   lauroyl-CoA + carnitine <-> dodecanoyl-carnitine + CoA  (cytosol)
   Genes: AO090005001088

29. Carnitine O-acyltransferase, EC 2.3.1.7
   lauroyl-CoA + carnitine <-> dodecanoyl-carnitine + CoA  (mitochondrion)
   Genes: AO090009000596

30. Carnitine O-acyltransferase, EC 2.3.1.7
   lauroyl-CoA + carnitine <-> dodecanoyl-carnitine + CoA  (mitochondrion)
   Genes: AO090005001088

31. Carnitine O-acyltransferase, EC 2.3.1.7
   myristoyl-CoA + carnitine <-> myristoyl-carnitine + CoA  (cytosol)
   Genes: AO090005001088

32. Carnitine O-acyltransferase, EC 2.3.1.7
   myristoyl-CoA + carnitine <-> myristoyl-carnitine + CoA  (mitochondrion)
   Genes: AO090009000596

33. Carnitine O-acyltransferase, EC 2.3.1.7
   myristoyl-CoA + carnitine <-> myristoyl-carnitine + CoA  (mitochondrion)
   Genes: AO090005001088

34. Carnitine O-acyltransferase, EC 2.3.1.7
   palmitoyl-CoA + carnitine <-> palmitoyl-carnitine + CoA  (cytosol)
   Genes: AO090005001088

35. Carnitine O-acyltransferase, EC 2.3.1.7
   palmitoyl-CoA + carnitine <-> palmitoyl-carnitine + CoA  (mitochondrion)
   Genes: AO090009000596

36. Carnitine O-acyltransferase, EC 2.3.1.7
   palmitoyl-CoA + carnitine <-> palmitoyl-carnitine + CoA  (mitochondrion)
   Genes: AO090005001088

37. Carnitine O-acyltransferase, EC 2.3.1.7
   stearoyl-CoA + carnitine <-> stearoyl-carnitine + CoA  (cytosol)
   Genes: AO090005001088

38. Carnitine O-acyltransferase, EC 2.3.1.7
   stearoyl-CoA + carnitine <-> stearoyl-carnitine + CoA  (mitochondrion)
   Genes: AO090009000596

39. Carnitine O-acyltransferase, EC 2.3.1.7
   stearoyl-CoA + carnitine <-> stearoyl-carnitine + CoA  (mitochondrion)
   Genes: AO090005001088

40. Asparaginyl-tRNA synthetase, EC 6.1.1.22
   L-asparagine + ATP + transfer RNA -> AMP + L-asparaginyl-tRNA(Asn) + diphosphate  (mitochondrion)
   Genes: AO090020000019